AMP biosynthesis via salvage pathway in Medicago truncatula

Class: Purine metabolism. Proteins placed by automatic annotation (unreviewed entries).

Sub-pathway: AMP from adenine
Step 1 of 1: adenine phosphoribosyltransferase (EC 2.4.2.7). Genes: MTR_3g106780 (G7JAH8), MTR_5g012210 (G7JW03), I3SHR0, I3SUW1, I3T714, MTR_4g101460 (A0A072UPN3)
  AMP + diphosphate = 5-phospho-alpha-D-ribose 1-diphosphate + adenine [RHEA:16609]

Sub-pathway: AMP from adenosine
Step 1 of 1: adenosine kinase (EC 2.7.1.20). Genes: B7FJR8, MTR_1g064060 (G7IAA1), I3S8K7, I3SC21, I3SYP4, I3T7Z7, MTR_4g461070 (A0A072UW36)
  adenosine + ATP = AMP + ADP + H(+) [RHEA:20824]

Not placed at a step:
Other members. Genes: I3S176, MTR_3g103010 (A0A072V2A8)
